MapMan bin: Cell cycle organisation > cytokinesis > endoplasmic reticulum (ER) reorganisation > ER-associated protein (Reticulon)
Species: Calamus simplicifolius
Database: MapMan bin assignment (PLAZA 5.0)
Identifier: 13.4.5.1
Parent bin: Cell cycle organisation > cytokinesis > endoplasmic reticulum (ER) reorganisation

Genes assigned to this bin (25):
CALSI_Maker00002576, CALSI_Maker00003532, CALSI_Maker00004987, CALSI_Maker00010332, CALSI_Maker00011240, CALSI_Maker00019190, CALSI_Maker00021182, CALSI_Maker00021411, CALSI_Maker00021555, CALSI_Maker00025056, CALSI_Maker00025301, CALSI_Maker00027090, CALSI_Maker00029699, CALSI_Maker00029899, CALSI_Maker00030608, CALSI_Maker00032115, CALSI_Maker00033277, CALSI_Maker00038263, CALSI_Maker00038443, CALSI_Maker00039295, CALSI_Maker00041244, CALSI_Maker00042725, CALSI_Maker00046005, CALSI_Maker00046697, CALSI_Maker00046946
